# Trav14n-3
Organism: Mus musculus (translated from human by orthology)
Identifier: A0A075B636

Regulation collected from pathway and interaction resources:
- Foxp3 (Forkhead box protein P3) regulates transcription of Trav14n-3 [HTRIdb; PMID 20554955]